Organism: Cenchrus purpureus
Source: MapMan bin assignment (PLAZA 5.0)

Component (2):
GWHGAORA023109, GWHGAORA061569

Component (3):
GWHGAORA004457, GWHGAORA029752, GWHGAORA039544

Component HOS15 (1):
GWHGAORA029770

MapMan bin: Chromatin organisation > post-translational histone modification > histone deacetylation > HD1 histone deacetylase family > class-I histone deacetylase activities > HDA9-PWR deacetylation complex
Identifier: 12.3.2.1.1.1
Parent bin: Chromatin organisation > post-translational histone modification > histone deacetylation > HD1 histone deacetylase family > class-I histone deacetylase activities
Child terms with annotated genes: Chromatin organisation > post-translational histone modification > histone deacetylation > HD1 histone deacetylase family > class-I histone deacetylase activities > HDA9-PWR deacetylation complex > deacetylase component HDA9 (2); Chromatin organisation > post-translational histone modification > histone deacetylation > HD1 histone deacetylase family > class-I histone deacetylase activities > HDA9-PWR deacetylation complex > component PWR (3); Chromatin organisation > post-translational histone modification > histone deacetylation > HD1 histone deacetylase family > class-I histone deacetylase activities > HDA9-PWR deacetylation complex > component HOS15 (1)
